Path2Models BMID000000141104: Lysine biosynthesis
Organism: Sorghum bicolor
16 reactions and 17 genes.
The model assigns no subsystems; reactions are grouped by the KEGG pathway of their KEGG reaction, so a group may be only a fragment of its pathway. Arrows are two-way because the pipeline did not curate directions.

1. ATP:L-aspartate 4-phosphotransferase (MNXR861_i), EC 2.7.2.4
   ATP + L-aspartate(1-) <-> 4-phosphonato-L-aspartic acid(2-) + ADP  (intracellular)
   Genes: SORBI_01g001140 or SORBI_02g009570 or SORBI_02g019450 or SORBI_03g044650

2. L-Aspartate-4-semialdehyde:NADP+ oxidoreductase (phosphorylating) (MNXR832_i), EC 1.2.1.11
   H(+) + 4-phosphonato-L-aspartic acid(2-) + NADPH <-> L-aspartate 4-semialdehyde + NADP(+) + phosphate  (intracellular)
   Genes: SORBI_01g007370

3. L-Homoserine:NAD+ oxidoreductase (MNXR3044_i), EC 1.1.1.3
   H(+) + NADH(2-) + L-aspartate 4-semialdehyde <-> L-homoserine zwitterion + NAD(+)  (intracellular)
   Genes: SORBI_02g019450

4. L-homoserine:NADP+ oxidoreductase (MNXR3045_i), EC 1.1.1.3
   H(+) + L-aspartate 4-semialdehyde + NADPH <-> L-homoserine zwitterion + NADP(+)  (intracellular)
   Genes: SORBI_02g019450

5. 2,3,4,5-Tetrahydrodipicolinate:NADP+ oxidoreductase (MNXR1556_i), EC 1.3.1.26
   H(+) + NADPH + (S)-2,3-dihydrodipicolinate <-> (S)-2,3,4,5-tetrahydrodipicolinate(2-) + NADP(+)  (intracellular)
   Genes: SORBI_01g041240

6. L-2-Aminoadipate-6-semialdehyde:NAD(P)+ 6-oxidoreductase (MNXR48677_i), EC 1.2.1.31
   H(+) + alpha-Aminoadipoyl-S-acyl enzyme + NADPH <-> allysine zwitterion + NADP(+) + Holo-Lys2  (intracellular)
   Genes: SORBI_02g025790

7. L-2-Aminoadipate-6-semialdehyde:NAD(P)+ 6-oxidoreductase (MNXR59725_i), EC 1.2.1.31
   L-Aminoadipate_adenylate + Holo-Lys2 <-> H(+) + AMP + alpha-Aminoadipoyl-S-acyl enzyme  (intracellular)
   Genes: SORBI_02g025790

8. N6-(L-1,3-Dicarboxypropyl)-L-lysine:NADP+ oxidoreductase (MNXR32358_i), EC 1.5.1.10, 1.5.1.9
   H2O + L-saccharopine + NADP(+) <-> H(+) + allysine zwitterion + NADPH + L-glutamate  (intracellular)
   Genes: SORBI_04g035220

9. LL-2,6-diaminoheptanedioate:2-oxoglutarate aminotransferase (MNXR33992_i), EC 2.6.1.83
   H(+) + H2O + (S)-2,3,4,5-tetrahydrodipicolinate(2-) + L-glutamate <-> 2-oxoglutarate + (2S,6S)-2,6-diaminopimelic acid dizwitterion  (intracellular)
   Genes: SORBI_01g038010 or SORBI_01g044130

10. LL-2,6-Diaminoheptanedioate 2-epimerase (MNXR1432_i), EC 5.1.1.7
   (2S,6S)-2,6-diaminopimelic acid dizwitterion <-> meso-2,6-diaminopimelic acid dizwitterion  (intracellular)
   Genes: SORBI_08g018560

11. meso-2,6-diaminoheptanedioate carboxy-lyase (L-lysine-forming) (MNXR1430_i), EC 4.1.1.20
   H(+) + meso-2,6-diaminopimelic acid dizwitterion <-> CO(2) + L-lysinium(1+)  (intracellular)
   Genes: SORBI_08g003330

12. N6-(L-1,3-Dicarboxypropyl)-L-lysine:NAD+ oxidoreductase (L-lysine-forming) (MNXR4761_i), EC 1.5.1.7
   H2O + L-saccharopine + NAD(+) <-> H(+) + NADH(2-) + 2-oxoglutarate + L-lysinium(1+)  (intracellular)
   Genes: SORBI_04g035220

13. 2,3,4,5-Tetrahydrodipicolinate:NAD+ oxidoreductase (MNXR15595_i), EC 1.3.1.26
   H(+) + NADH(2-) + (S)-2,3-dihydrodipicolinate <-> (S)-2,3,4,5-tetrahydrodipicolinate(2-) + NAD(+)  (intracellular)
   Genes: SORBI_01g041240

14. L-aspartate-4-semialdehyde hydro-lyase [adding pyruvate and cyclizing; (2S,4S)-4-hydroxy-2,3,4,5-tetrahydrodipicolinate-forming] (MNXR61396_i), EC 4.3.3.-, 4.3.3.7
   pyruvate + L-aspartate 4-semialdehyde <-> H(+) + H2O + (4S)-4-hydroxy-2,3,4,5-tetrahydro-(2S)-dipicolinate  (intracellular)
   Genes: SORBI_06g026060 or SORBI_10g026260

15. L-2-aminoadipate-6-semialdehyde:NAD(P)+ 6-oxidoreductase (MNXR59445_i), EC 1.2.1.31
   H(+) + L-2-aminoadipate + ATP <-> diphosphate(3-) + L-Aminoadipate_adenylate  (intracellular)
   Genes: SORBI_02g025790

16. 2-Hydroxybutane-1,2,4-tricarboxylate hydro-lyase (MNXR3441_i), EC 4.2.1.114, 4.2.1.36, 4.2.1.79
   H2O + but-1-ene-1,2,4-tricarboxylate <-> (2R)-homocitrate  (intracellular)
   Genes: SORBI_01g047850 or SORBI_02g034590 or SORBI_07g005390

Genes: SORBI_01g001140, SORBI_02g009570, SORBI_02g019450, SORBI_03g044650, SORBI_01g007370, SORBI_01g038010, SORBI_01g044130, SORBI_06g026060, SORBI_10g026260, SORBI_01g041240, SORBI_08g018560, SORBI_08g003330, SORBI_02g025790, SORBI_01g047850, SORBI_02g034590, SORBI_07g005390, SORBI_04g035220